A KEGG organism pathway
Organism: Curtobacterium flaccumfaciens pv. flaccumfaciens P990 (Prokaryotes > Bacteria > Actinomycetota > Curtobacterium)
Projected from a reference pathway through KEGG orthologs, so not all of it need apply to this organism.

## Reactions
* UDP-N-acetyl-alpha-D-glucosamine => UDP-N-acetyl-3-(1-carboxyvinyl)-D-glucosamine. Phosphoenolpyruvate + UDP-N-acetyl-alpha-D-glucosamine <=> UDP-N-acetyl-3-(1-carboxyvinyl)-D-glucosamine + Orthophosphate (R00660, EC 2.5.1.7). Catalysed by UDP-N-acetylglucosamine 1-carboxyvinyltransferase: murA (GBG65_13790), GBG65_16135.
* UDP-N-acetyl-3-(1-carboxyvinyl)-D-glucosamine => UDP-N-acetylmuramate. UDP-N-acetylmuramate + NAD+ <=> UDP-N-acetyl-3-(1-carboxyvinyl)-D-glucosamine + NADH + H+ (R03191, EC 1.3.1.98). Catalysed by UDP-N-acetylmuramate dehydrogenase: GBG65_01195.
* UDP-N-acetylmuramate => UDP-N-acetylmuramoyl-L-alanine. ATP + UDP-N-acetylmuramate + L-Alanine <=> ADP + Orthophosphate + UDP-N-acetylmuramoyl-L-alanine (R03193, EC 6.3.2.8). Catalysed by UDP-N-acetylmuramate--alanine ligase: murC (GBG65_17585).
* UDP-N-acetylmuramoyl-L-alanine => UDP-N-acetylmuramoyl-L-alanyl-D-glutamate. ATP + UDP-N-acetylmuramoyl-L-alanine + D-Glutamate <=> ADP + Orthophosphate + UDP-N-acetylmuramoyl-L-alanyl-D-glutamate (R02783, EC 6.3.2.9). Catalysed by UDP-N-acetylmuramoylalanine--D-glutamate ligase: GBG65_17600.
* UDP-N-acetylmuramoyl-L-alanyl-gamma-D-glutamyl-L-lysine + D-Alanyl-D-alanine => UDPMurNAc(oyl-L-Ala-D-gamma-Glu-L-Lys-D-Ala-D-Ala). ATP + UDP-N-acetylmuramoyl-L-alanyl-gamma-D-glutamyl-L-lysine + D-Alanyl-D-alanine <=> ADP + Orthophosphate + UDPMurNAc(oyl-L-Ala-D-gamma-Glu-L-Lys-D-Ala-D-Ala) (R04573, EC 6.3.2.10). Catalysed by UDP-N-acetylmuramoyl-tripeptide--D-alanyl-D-alanine ligase: GBG65_17615.
* UDPMurNAc(oyl-L-Ala-D-gamma-Glu-L-Lys-D-Ala-D-Ala) + di-trans,poly-cis-Undecaprenyl phosphate => MurAc(oyl-L-Ala-D-gamma-Glu-L-Lys-D-Ala-D-Ala)-diphospho-undecaprenol. UDPMurNAc(oyl-L-Ala-D-gamma-Glu-L-Lys-D-Ala-D-Ala) + di-trans,poly-cis-Undecaprenyl phosphate <=> UMP + MurAc(oyl-L-Ala-D-gamma-Glu-L-Lys-D-Ala-D-Ala)-diphospho-undecaprenol (R05629, EC 2.7.8.13). Catalysed by phospho-N-acetylmuramoyl-pentapeptide-transferase: GBG65_17605.
* MurAc(oyl-L-Ala-D-gamma-Glu-L-Lys-D-Ala-D-Ala)-diphospho-undecaprenol => Undecaprenyl-diphospho-N-acetylmuramoyl-(N-acetylglucosamine)-L-alanyl-gamma-D-glutamyl-L-lysyl-D-alanyl-D-alanine. MurAc(oyl-L-Ala-D-gamma-Glu-L-Lys-D-Ala-D-Ala)-diphospho-undecaprenol + UDP-N-acetyl-alpha-D-glucosamine <=> Undecaprenyl-diphospho-N-acetylmuramoyl-(N-acetylglucosamine)-L-alanyl-gamma-D-glutamyl-L-lysyl-D-alanyl-D-alanine + UDP (R05662, EC 2.4.1.227). Catalysed by UDP-N-acetylglucosamine--N-acetylmuramyl-(pentapeptide) pyrophosphoryl-undecaprenol N-acetylglucosamine transferase: murG (GBG65_17590).
* Undecaprenyl-diphospho-N-acetylmuramoyl-(N-acetylglucosamine)-L-alanyl-gamma-D-glutamyl-L-lysyl-D-alanyl-D-alanine => Undecaprenyl-diphospho-N-acetylmuramoyl-(N-acetylglucosamine)-L-alanyl-D-isoglutaminyl-L-lysyl-D-alanyl-D-alanine. ATP + Undecaprenyl-diphospho-N-acetylmuramoyl-(N-acetylglucosamine)-L-alanyl-gamma-D-glutamyl-L-lysyl-D-alanyl-D-alanine + Ammonia <=> ADP + Orthophosphate + Undecaprenyl-diphospho-N-acetylmuramoyl-(N-acetylglucosamine)-L-alanyl-D-isoglutaminyl-L-lysyl-D-alanyl-D-alanine (R05030, EC 6.3.5.13). Catalysed by lipid II isoglutaminyl synthase (glutamine-hydrolysing): GBG65_16480.
* UDP-N-acetylmuramoyl-L-alanyl-D-glutamate => UDP-N-acetylmuramoyl-L-alanyl-gamma-D-glutamyl-meso-2,6-diaminopimelate. ATP + UDP-N-acetylmuramoyl-L-alanyl-D-glutamate + meso-2,6-Diaminoheptanedioate <=> ADP + Orthophosphate + UDP-N-acetylmuramoyl-L-alanyl-gamma-D-glutamyl-meso-2,6-diaminopimelate (R02788, EC 6.3.2.13). Catalysed by UDP-N-acetylmuramoyl-L-alanyl-D-glutamate--2,6-diaminopimelate ligase: GBG65_17620.
* UDP-N-acetylmuramoyl-L-alanyl-gamma-D-glutamyl-meso-2,6-diaminopimelate + D-Alanyl-D-alanine => UDP-N-acetylmuramoyl-L-alanyl-D-glutamyl-6-carboxy-L-lysyl-D-alanyl-D-alanine. ATP + UDP-N-acetylmuramoyl-L-alanyl-gamma-D-glutamyl-meso-2,6-diaminopimelate + D-Alanyl-D-alanine <=> ADP + Orthophosphate + UDP-N-acetylmuramoyl-L-alanyl-D-glutamyl-6-carboxy-L-lysyl-D-alanyl-D-alanine (R04617, EC 6.3.2.10). Catalysed by UDP-N-acetylmuramoyl-tripeptide--D-alanyl-D-alanine ligase: GBG65_17615.
* UDP-N-acetylmuramoyl-L-alanyl-D-glutamyl-6-carboxy-L-lysyl-D-alanyl-D-alanine + di-trans,poly-cis-Undecaprenyl phosphate => Undecaprenyl-diphospho-N-acetylmuramoyl-L-alanyl-D-glutamyl-meso-2,6-diaminopimeloyl-D-alanyl-D-alanine. UDP-N-acetylmuramoyl-L-alanyl-D-glutamyl-6-carboxy-L-lysyl-D-alanyl-D-alanine + di-trans,poly-cis-Undecaprenyl phosphate <=> UMP + Undecaprenyl-diphospho-N-acetylmuramoyl-L-alanyl-D-glutamyl-meso-2,6-diaminopimeloyl-D-alanyl-D-alanine (R05630, EC 2.7.8.13). Catalysed by phospho-N-acetylmuramoyl-pentapeptide-transferase: GBG65_17605.
* Undecaprenyl-diphospho-N-acetylmuramoyl-L-alanyl-D-glutamyl-meso-2,6-diaminopimeloyl-D-alanyl-D-alanine => Undecaprenyl-diphospho-N-acetylmuramoyl-(N-acetylglucosamine)-L-alanyl-D-glutamyl-meso-2,6-diaminopimeloyl-D-alanyl-D-alanine. Undecaprenyl-diphospho-N-acetylmuramoyl-L-alanyl-D-glutamyl-meso-2,6-diaminopimeloyl-D-alanyl-D-alanine + UDP-N-acetyl-alpha-D-glucosamine <=> Undecaprenyl-diphospho-N-acetylmuramoyl-(N-acetylglucosamine)-L-alanyl-D-glutamyl-meso-2,6-diaminopimeloyl-D-alanyl-D-alanine + UDP (R05032, EC 2.4.1.227). Catalysed by UDP-N-acetylglucosamine--N-acetylmuramyl-(pentapeptide) pyrophosphoryl-undecaprenol N-acetylglucosamine transferase: murG.
* UDP-N-acetyl-3-(1-carboxyvinyl)-D-glucosamine => UDP-N-acetylmuramate. UDP-N-acetylmuramate + NADP+ <=> UDP-N-acetyl-3-(1-carboxyvinyl)-D-glucosamine + NADPH + H+ (R03192, EC 1.3.1.98). Catalysed by UDP-N-acetylmuramate dehydrogenase: GBG65_01195.
* D-Alanine <=> D-Alanyl-D-alanine. ATP + 2 D-Alanine <=> ADP + Orthophosphate + D-Alanyl-D-alanine (R01150, EC 6.3.2.4). Catalysed by D-alanine-D-alanine ligase: GBG65_06730, GBG65_13805.
* trans,trans-Farnesyl diphosphate => di-trans,poly-cis-Undecaprenyl diphosphate. trans,trans-Farnesyl diphosphate + 8 Isopentenyl diphosphate <=> di-trans,poly-cis-Undecaprenyl diphosphate + 8 Diphosphate (R06447, EC 2.5.1.31). Catalysed by undecaprenyl diphosphate synthase: GBG65_17300.
* di-trans,poly-cis-Undecaprenyl diphosphate => di-trans,poly-cis-Undecaprenyl phosphate. di-trans,poly-cis-Undecaprenyl diphosphate + H2O <=> di-trans,poly-cis-Undecaprenyl phosphate + Orthophosphate (R05627, EC 3.6.1.27). Catalysed by undecaprenyl-diphosphatase: GBG65_15385.

## Other genes on the map
* GBG65_06865: FtsW/RodA/SpoVE family cell cycle protein [K03588; EC 2.4.99.28]
* ftsW (GBG65_17595): putative lipid II flippase FtsW [K03588; EC 2.4.99.28]
* GBG65_17625: penicillin-binding protein 2 [K03587; EC 3.4.16.4]
* GBG65_06860: penicillin-binding protein 2 [K05364]
* GBG65_15320: D-alanyl-D-alanine carboxypeptidase [K07258; EC 3.4.16.4]
* dacB (GBG65_00800): D-alanyl-D-alanine carboxypeptidase/D-alanyl-D-alanine-endopeptidase [K07259; EC 3.4.16.4, 3.4.21.-]

The pathway described above: Peptidoglycan biosynthesis - Curtobacterium flaccumfaciens pv. flaccumfaciens P990
KEGG pathway cqf00550
Class: Metabolism > Glycan biosynthesis and metabolism

Peptidoglycan is a macromolecule made of long aminosugar strands cross-linked by short peptides. It forms the cell wall in bacteria surrounding the cytoplasmic membrane. The glycan strands are typically comprised of repeating N-acetylglucosamine (GlcNAc) and N-acetylmuramic acid (MurNAc) disaccharides. Each MurNAc is linked to a peptide of three to five amino acid residues. Disaccharide subunits are first assembled on the cytoplasmic side of the bacterial membrane on a polyisoprenoid anchor (lipid I and II). Polymerization of disaccharide subunits by transglycosylases and cross-linking of glycan strands by transpeptidases occur on the other side of the membrane. Bacterial cell wall biosynthesis inhibitors form a major class of antibiotics.
